Phosphatidylserine biosynthesis in Myotis myotis

Class: Phospholipid metabolism. Proteins placed by automatic annotation (unreviewed entries).

Member: L-serine-phosphatidylethanolamine phosphatidyltransferase (EC 2.7.8.29). Genes: mMyoMyo1_009500 (A0A7J7SC27)
  a 1,2-diacyl-sn-glycero-3-phosphoethanolamine + L-serine = a 1,2-diacyl-sn-glycero-3-phospho-L-serine + ethanolamine [RHEA:27606]
Member: L-serine-phosphatidylethanolamine phosphatidyltransferase (EC 2.7.8.29). Genes: mMyoMyo1_015991 (A0A7J7RHC7)
  a 1,2-diacyl-sn-glycero-3-phosphoethanolamine + L-serine = a 1,2-diacyl-sn-glycero-3-phospho-L-serine + ethanolamine [RHEA:27606]
  1-octadecanoyl-2-(4Z,7Z,10Z,13Z,16Z,19Z-docosahexaenoyl)-sn-glycero-3-phosphoethanolamine + L-serine = 1-octadecanoyl-2-(4Z,7Z,10Z,13Z,16Z,19Z-docosahexaenoyl)-sn-glycero-3-phosphoserine + ethanolamine [RHEA:41492]
  1-(1Z-octadecenyl)-2-(5Z,8Z,11Z,14Z- eicosatetraenoyl)-sn-glycero-3-phosphoethanolamine + L-serine = 1-(1Z-octadecenyl)-2-(5Z,8Z,11Z,14Z-eicosatetraenoyl)-sn-glycero-3-phospho-L-serine + ethanolamine [RHEA:41604]
  1-octadecanoyl-2-(9Z-octadecenoyl)-sn-glycero-3-phosphoethanolamine + L-serine = 1-octadecanoyl-2-(9Z-octadecenoyl)-sn-glycero-3-phospho-L-serine + ethanolamine [RHEA:40795]
  1-hexadecanoyl-2-(9Z-octadecenoyl)-sn-glycero-3-phosphoethanolamine + L-serine = 1-hexadecanoyl-2-(9Z-octadecenoyl)-sn-glycero-3-phospho-L-serine + ethanolamine [RHEA:41484]
  1-octadecanoyl-2-(5Z,8Z,11Z,14Z)-eicosatetraenoyl-sn-glycero-3-phosphoethanolamine + L-serine = 1-octadecanoyl-2-(5Z,8Z,11Z,14Z)-eicosatetraenoyl-sn-glycero-3-phosphoserine + ethanolamine [RHEA:41500]
  1-(1Z-octadecenyl)-2-(4Z,7Z,10Z,13Z,16Z,19Z-docosahexaenoyl)-sn-glycero-3-phosphoethanolamine + L-serine = 1-(1Z-octadecenyl)-2-(4Z,7Z,10Z,13Z,16Z,19Z-docosahexaenoyl)-sn-glycero-3-phospho-L-serine + ethanolamine [RHEA:41496]
  1-(1Z-octadecenyl)-2-(9Z-octadecenoyl)-sn-glycero-3-phosphoethanolamine + L-serine = 1-(1Z-octadecenyl)-2-(9Z-octadecenoyl)-sn-glycero-3-phospho-L-serine + ethanolamine [RHEA:41600]
  1-hexadecanoyl-2-(4Z,7Z,10Z,13Z,16Z,19Z-docosahexaenoyl)-sn-glycero-3-phosphoethanolamine + L-serine = 1-hexadecanoyl-2-(4Z,7Z,10Z,13Z,16Z,19Z-docosahexaenoyl)-sn-glycero-3-phosphoserine + ethanolamine [RHEA:41488]
Member: L-serine-phosphatidylethanolamine phosphatidyltransferase (EC 2.7.8.29). Genes: mMyoMyo1_015991 (A0A7J7RH84)
  a 1,2-diacyl-sn-glycero-3-phosphoethanolamine + L-serine = a 1,2-diacyl-sn-glycero-3-phospho-L-serine + ethanolamine [RHEA:27606]
  1-(1Z-octadecenyl)-2-(5Z,8Z,11Z,14Z- eicosatetraenoyl)-sn-glycero-3-phosphoethanolamine + L-serine = 1-(1Z-octadecenyl)-2-(5Z,8Z,11Z,14Z-eicosatetraenoyl)-sn-glycero-3-phospho-L-serine + ethanolamine [RHEA:41604]
  1-hexadecanoyl-2-(4Z,7Z,10Z,13Z,16Z,19Z-docosahexaenoyl)-sn-glycero-3-phosphoethanolamine + L-serine = 1-hexadecanoyl-2-(4Z,7Z,10Z,13Z,16Z,19Z-docosahexaenoyl)-sn-glycero-3-phosphoserine + ethanolamine [RHEA:41488]
  1-octadecanoyl-2-(4Z,7Z,10Z,13Z,16Z,19Z-docosahexaenoyl)-sn-glycero-3-phosphoethanolamine + L-serine = 1-octadecanoyl-2-(4Z,7Z,10Z,13Z,16Z,19Z-docosahexaenoyl)-sn-glycero-3-phosphoserine + ethanolamine [RHEA:41492]
  1-(1Z-octadecenyl)-2-(4Z,7Z,10Z,13Z,16Z,19Z-docosahexaenoyl)-sn-glycero-3-phosphoethanolamine + L-serine = 1-(1Z-octadecenyl)-2-(4Z,7Z,10Z,13Z,16Z,19Z-docosahexaenoyl)-sn-glycero-3-phospho-L-serine + ethanolamine [RHEA:41496]
  1-hexadecanoyl-2-(9Z-octadecenoyl)-sn-glycero-3-phosphoethanolamine + L-serine = 1-hexadecanoyl-2-(9Z-octadecenoyl)-sn-glycero-3-phospho-L-serine + ethanolamine [RHEA:41484]
  1-(1Z-octadecenyl)-2-(9Z-octadecenoyl)-sn-glycero-3-phosphoethanolamine + L-serine = 1-(1Z-octadecenyl)-2-(9Z-octadecenoyl)-sn-glycero-3-phospho-L-serine + ethanolamine [RHEA:41600]
  1-octadecanoyl-2-(5Z,8Z,11Z,14Z)-eicosatetraenoyl-sn-glycero-3-phosphoethanolamine + L-serine = 1-octadecanoyl-2-(5Z,8Z,11Z,14Z)-eicosatetraenoyl-sn-glycero-3-phosphoserine + ethanolamine [RHEA:41500]
  1-octadecanoyl-2-(9Z-octadecenoyl)-sn-glycero-3-phosphoethanolamine + L-serine = 1-octadecanoyl-2-(9Z-octadecenoyl)-sn-glycero-3-phospho-L-serine + ethanolamine [RHEA:40795]
Member: L-serine-phosphatidylethanolamine phosphatidyltransferase (EC 2.7.8.29). Genes: mMyoMyo1_015990 (A0A7J7TJ47)
  a 1,2-diacyl-sn-glycero-3-phosphoethanolamine + L-serine = a 1,2-diacyl-sn-glycero-3-phospho-L-serine + ethanolamine [RHEA:27606]
  a 1,2-diacyl-sn-glycero-3-phosphocholine + L-serine = a 1,2-diacyl-sn-glycero-3-phospho-L-serine + choline [RHEA:45088]
